A KEGG organism pathway
Organism: Helicobacter winghamensis (Prokaryotes > Bacteria > Campylobacterota > Helicobacter)
Derived from the reference map by orthology, which does not show that the pathway is active here.

[Genes]
  A0Z60_01270: RNA degradosome polyphosphate kinase [K00937; EC 2.7.4.1]
  A0Z60_00610: polyribonucleotide nucleotidyltransferase [K00962; EC 2.7.7.8]
  eno (A0Z60_07830): phosphopyruvate hydratase [K01689; EC 4.2.1.11]
  rho (A0Z60_02840): transcription termination factor Rho [K03628]
  dnaK (A0Z60_08085): molecular chaperone DnaK [K04043]
  groL (A0Z60_04435): chaperonin GroEL [K04077; EC 5.6.1.7]
  A0Z60_05415: DEAD/DEAH box helicase [K05592; EC 5.6.2.7]
  A0Z60_06945: RNA pyrophosphohydrolase [K08311; EC 3.6.1.-]
  A0Z60_00995: VacB/RNase II family 3'-5' exoribonuclease [K12573; EC 3.1.13.1]
  A0Z60_01460: ribonuclease J [K12574; EC 3.1.-.-]
  rny (A0Z60_00070): ribonucrease Y [K18682; EC 3.1.-.-]
  ppk2 (A0Z60_01385): polyphosphate kinase 2 [K22468; EC 2.7.4.34]

This pathway is RNA degradation - Helicobacter winghamensis.
KEGG pathway hwi03018
Class: Genetic Information Processing > Folding, sorting and degradation
